Protoheme biosynthesis in Coccomyxa subellipsoidea C-169

Class: Porphyrin-containing compound metabolism. Proteins placed by automatic annotation (unreviewed entries).

Sub-pathway: protoheme from protoporphyrin-IX
Step 1 of 1: protoporphyrin ferrochelatase (EC 4.98.1.1). Genes: COCSUDRAFT_37848 (I0YNV1)
  heme b + 2 H(+) = protoporphyrin IX + Fe(2+) [RHEA:22584]
